Pathway: Carbon fixation pathways in prokaryotes - Sphingobium xenophagum
KEGG pathway shyd00720
Organism: Sphingobium xenophagum (Prokaryotes > Bacteria > Alphaproteobacteria > Sphingobium)
The steps and any description are KEGG's general ones. This genome's genes are matched to them by orthology.
Class: Metabolism > Energy metabolism

[Reductive citrate cycle (Arnon-Buchanan cycle) (module M00173, partly present)]
(1) Acetyl-CoA => Pyruvate. Reaction R01196 or R10866. No gene is listed for this step.
(2) Pyruvate => Phosphoenolpyruvate. ATP + Pyruvate + Orthophosphate <=> AMP + Phosphoenolpyruvate + Diphosphate (R00206, EC 2.7.9.1). Catalysed by pyruvate, orthophosphate dikinase: CJD35_12640.
(3) Phosphoenolpyruvate => Oxaloacetate. Orthophosphate + Oxaloacetate <=> H2O + Phosphoenolpyruvate + CO2 (R00345, EC 4.1.1.31). Catalysed by phosphoenolpyruvate carboxylase: CJD35_03410.
(4) Oxaloacetate => (S)-Malate. (S)-Malate + NAD+ <=> Oxaloacetate + NADH + H+ (R00342, EC 1.1.1.37). Catalysed by malate dehydrogenase: mdh (CJD35_01610).
(5) (S)-Malate <=> Fumarate. (S)-Malate <=> Fumarate + H2O (R01082, EC 4.2.1.2). Catalysed by fumarate hydratase, class I: CJD35_03520; fumarate hydratase, class II: fumC (CJD35_08460).
(6) Fumarate <=> Succinate. Quinone + Succinate <=> Hydroquinone + Fumarate (R02164, EC 1.3.5.1). Catalysed by succinate dehydrogenase flavoprotein subunit: CJD35_01970; succinate dehydrogenase iron-sulfur subunit: CJD35_01625; succinate dehydrogenase cytochrome b subunit: sdhC (CJD35_01980); succinate dehydrogenase membrane anchor subunit: sdhD (CJD35_01975).
(7) Succinate => Succinyl-CoA. ATP + Succinate + CoA <=> ADP + Orthophosphate + Succinyl-CoA (R00405, EC 6.2.1.5). Catalysed by succinyl-CoA synthetase alpha subunit: CJD35_01605; succinyl-CoA synthetase beta subunit: CJD35_11610.
(8) Succinyl-CoA => 2-Oxoglutarate. Reaction R01197. No gene is listed for this step.
(9) 2-Oxoglutarate => Isocitrate. Isocitrate + NADP+ <=> 2-Oxoglutarate + CO2 + NADPH + H+ (R00267, EC 1.1.1.42). Catalysed by isocitrate dehydrogenase: CJD35_01550.
(10) Isocitrate => cis-Aconitate. Isocitrate <=> cis-Aconitate + H2O (R01900, EC 4.2.1.3). Catalysed by aconitate hydratase 2 / 2-methylisocitrate dehydratase: CJD35_01050; aconitate hydratase A / 2-methylisocitrate dehydratase: acnA (CJD35_17035).
(11) cis-Aconitate => Citrate. Citrate <=> cis-Aconitate + H2O (R01325, EC 4.2.1.3). Catalysed by aconitate hydratase 2 / 2-methylisocitrate dehydratase: CJD35_01050; aconitate hydratase A / 2-methylisocitrate dehydratase: acnA.
(12) Citrate => (3S)-Citryl-CoA. Reaction R01322. No gene is listed for this step.
(13) (3S)-Citryl-CoA => Oxaloacetate + Acetyl-CoA. Reaction R00354. No gene is listed for this step.

[Further reactions]
* Acetyl-CoA => Malonyl-CoA. ATP + Acetyl-CoA + HCO3- <=> ADP + Orthophosphate + Malonyl-CoA (R00742, EC 6.4.1.2). Catalysed by acetyl-CoA carboxylase, biotin carboxylase subunit: CJD35_06255, accC (CJD35_09020); acetyl-CoA carboxylase carboxyl transferase subunit alpha: CJD35_01440; acetyl-CoA carboxylase carboxyl transferase subunit beta: CJD35_12325; acetyl-CoA carboxylase biotin carboxyl carrier protein: CJD35_06250, CJD35_06405, accB (CJD35_09025).
* (S)-Methylmalonyl-CoA => (R)-Methylmalonyl-CoA. (R)-Methylmalonyl-CoA <=> (S)-Methylmalonyl-CoA (R02765, EC 5.1.99.1). Catalysed by methylmalonyl-CoA/ethylmalonyl-CoA epimerase: mce (CJD35_12960), CJD35_15615.
* (R)-Methylmalonyl-CoA <=> Succinyl-CoA (R00833, EC 5.4.99.2). Catalysed by methylmalonyl-CoA mutase: CJD35_12965.
* Acetoacetyl-CoA => Acetyl-CoA. 2 Acetyl-CoA <=> CoA + Acetoacetyl-CoA (R00238, EC 2.3.1.9). Catalysed by acetyl-CoA C-acetyltransferase: CJD35_06375, CJD35_10860, CJD35_12995, CJD35_15555, CJD35_17630.
* 10-Formyltetrahydrofolate => 5,10-Methenyltetrahydrofolate. 5,10-Methenyltetrahydrofolate + H2O <=> 10-Formyltetrahydrofolate + H+ (R01655, EC 3.5.4.9). Catalysed by methylenetetrahydrofolate dehydrogenase (NADP+) / methenyltetrahydrofolate cyclohydrolase: CJD35_07555, CJD35_16390.
* 5,10-Methenyltetrahydrofolate => 5,10-Methylenetetrahydrofolate. 5,10-Methylenetetrahydrofolate + NADP+ <=> 5,10-Methenyltetrahydrofolate + NADPH (R01220, EC 1.5.1.5). Catalysed by methylenetetrahydrofolate dehydrogenase (NADP+) / methenyltetrahydrofolate cyclohydrolase: CJD35_07555, CJD35_16390.
* 5,10-Methylenetetrahydrofolate => 5-Methyltetrahydrofolate. 5-Methyltetrahydrofolate + NAD+ <=> 5,10-Methylenetetrahydrofolate + NADH + H+ (R07168, EC 1.5.1.54). Catalysed by methylenetetrahydrofolate reductase (NADH): metF (CJD35_09400), CJD35_16380.
* Acetate => Acetyl-CoA. ATP + Acetate + CoA <=> AMP + Diphosphate + Acetyl-CoA (R00235, EC 6.2.1.1). Catalysed by acetyl-CoA synthetase: acs (CJD35_03650).
